Organism: Desulfobulbus oralis. Proteins placed by automatic annotation (unreviewed entries).

Sub-pathway: 1-deoxy-D-xylulose 5-phosphate from D-glyceraldehyde 3-phosphate and pyruvate
Step 1 of 1: 1-deoxy-D-xylulose-5-phosphate synthase (EC 2.2.1.7). Genes: dxs (CAY53_00050, A0A2L1GR46)
  D-glyceraldehyde 3-phosphate + pyruvate + H(+) = 1-deoxy-D-xylulose 5-phosphate + CO2 [RHEA:12605]

Pathway: 1-deoxy-D-xylulose 5-phosphate biosynthesis (metabolic intermediate biosynthesis) in Desulfobulbus oralis.
